RNA biosynthesis > transcriptional regulation > bZIP  transcription factor superfamily > transcription factor (DOG)
Zea mays, MapMan bin assignment (PLAZA 5.0)

Identifier: 15.5.4.2
Parent bin: RNA biosynthesis > transcriptional regulation > bZIP  transcription factor superfamily

Genes assigned to this bin (4):
- LOC111043195 (uncharacterized LOC111043195)
- LOC103649730 (protein DOG1-like 2)
- LOC103635063 (protein DOG1-like 4)
- LOC100286364 (uncharacterized LOC100286364)
